Phenylalanine metabolism in unclassified Clostridiales 4 (metagenomic species pangenome msp_0673)
Subsystem of Gut microbiome atlas model msp_0673, a genome-scale metabolic model of unclassified Clostridiales 4 (metagenomic species pangenome msp_0673). It holds 8 reactions.
The model file names no subsystems; reactions are grouped by the subsystem or pathway that their identifiers have in BiGG, VMH, KEGG or MetaCyc, so a group may be only a fragment of its pathway.

1. acetaldehyde:NAD+ oxidoreductase (CoA-acetylating) (rxn00171), EC 1.2.1.10
   NAD + CoA + Acetaldehyde => NADH + Acetyl-CoA + H+  (cytosol)

2. L-Phenylalanine:2-oxoglutarate aminotransferase (rxn00493), EC 2.6.1.1, 2.6.1.1, 2.6.1.9, 2.6.1.5, 2.6.1.57, 2.6.1.58, 2.6.1.9
   2-Oxoglutarate + L-Phenylalanine <=> L-Glutamate + Phenylpyruvate  (cytosol)

3. D-Phenylalanine:2-oxoglutarate aminotransferase (rxn01156), EC 2.6.1.21
   2-Oxoglutarate + D-Phenylalanine <=> Phenylpyruvate + D-Glutamate  (cytosol)

4. 4-hydroxy-2-oxopentanoate pyruvate-lyase (rxn00540), EC 4.1.3.39
   Pyruvate + Acetaldehyde <=> 4-Hydroxy-2-oxovalerate  (cytosol)

5. Succinyl-CoA:acetyl-CoA C-acyltransferase (rxn00598), EC 2.3.1.16, 2.3.1.174
   CoA + 3-Oxoadipyl-CoA => Acetyl-CoA + Succinyl-CoA  (cytosol)

6. Phenylpropanoate:NAD+ delta2-oxidoreductase (rxn01610), EC 1.3.1.31
   NADH + H+ + (E)-Cinnamate => NAD + Phenylpropanoate  (cytosol)

7. Phenylglyoxylate:NAD+ oxidoreductase (rxn01772), EC 1.2.1.58
   NAD + CoA + Benzoylformate => NADH + CO2 + Benzoyl-CoA  (cytosol)

8. (S)-3-hydroxyacyl-CoA:NAD+ oxidoreductase (rxn04750), EC 1.1.1.35
   NADH + H+ + 3-Oxoadipyl-CoA => NAD + (3S)-3-Hydroxyadipyl-CoA  (cytosol)